Riboflavin biosynthesis in Tuwongella immobilis

Class: Cofactor biosynthesis. Proteins placed by automatic annotation (unreviewed entries).

Sub-pathway: 2-hydroxy-3-oxobutyl phosphate from D-ribulose 5-phosphate
Step 1 of 1: 3,4-dihydroxy-2-butanone-4-phosphate synthase (EC 4.1.99.12); GTP cyclohydrolase II (EC 3.5.4.25). Genes: ribA (GMBLW1_51520, A0A6C2YRQ8)
  D-ribulose 5-phosphate = (2S)-2-hydroxy-3-oxobutyl phosphate + formate + H(+) [RHEA:18457]
  GTP + 4 H2O = 2,5-diamino-6-hydroxy-4-(5-phosphoribosylamino)-pyrimidine + formate + 2 phosphate + 3 H(+) [RHEA:23704]

Sub-pathway: 5-amino-6-(D-ribitylamino)uracil from GTP
Step 2 of 4: diaminohydroxyphosphoribosylaminopyrimidine deaminase (EC 3.5.4.26); 5-amino-6-(5-phosphoribosylamino)uracil reductase (EC 1.1.1.193). Genes: GMBLW1_22650 (A0A6C2YKR1)
  2,5-diamino-6-hydroxy-4-(5-phosphoribosylamino)-pyrimidine + H2O + H(+) = 5-amino-6-(5-phospho-D-ribosylamino)uracil + NH4(+) [RHEA:21868]
  5-amino-6-(5-phospho-D-ribitylamino)uracil + NADP(+) = 5-amino-6-(5-phospho-D-ribosylamino)uracil + NADPH + H(+) [RHEA:17845]

Sub-pathway: riboflavin from 2-hydroxy-3-oxobutyl phosphate and 5-amino-6-(D-ribitylamino)uracil
Step 1 of 2: 6,7-dimethyl-8-ribityllumazine synthase (EC 2.5.1.78). Genes: ribH (GMBLW1_07380, A0A6C2YQQ9)
  (2S)-2-hydroxy-3-oxobutyl phosphate + 5-amino-6-(D-ribitylamino)uracil = 6,7-dimethyl-8-(1-D-ribityl)lumazine + phosphate + 2 H2O + H(+) [RHEA:26152]
